MapMan bin: Chromatin organisation > post-translational histone modification > histone arginine methylation
Species: Phyllostachys edulis
Database: MapMan bin assignment (PLAZA 5.0)
Identifier: 12.3.4
Parent bin: Chromatin organisation > post-translational histone modification
Child terms with annotated genes: Chromatin organisation > post-translational histone modification > histone arginine methylation > histone methylase (PRMT1) (4); Chromatin organisation > post-translational histone modification > histone arginine methylation > histone methylase (PRMT4) (2); Chromatin organisation > post-translational histone modification > histone arginine methylation > TDRD3-TOP3B methyl-arginine reader complex (2)

Chromatin organisation > post-translational histone modification > histone arginine methylation > histone methylase (PRMT1) (4):
- PH02Gene04320
- PH02Gene40994
- PH02Gene27709
- PH02Gene50755

Chromatin organisation > post-translational histone modification > histone arginine methylation > histone methylase (PRMT4) (2):
- PH02Gene21769
- PH02Gene17654

Chromatin organisation > post-translational histone modification > histone arginine methylation > TDRD3-TOP3B methyl-arginine reader complex (2):
PH02Gene12656, PH02Gene09042
